Purine nucleoside salvage in Brachybacterium faecium DSM 4810

Class: Purine metabolism. Proteins placed by automatic annotation (unreviewed entries).

Member: purine-nucleoside phosphorylase (EC 2.4.2.1). Genes: Bfae_21180 (C7MEB8)
  a purine 2'-deoxy-D-ribonucleoside + phosphate = a purine nucleobase + 2-deoxy-alpha-D-ribose 1-phosphate [RHEA:36431]
